Human papillomavirus infection - Otolemur garnettii (small-eared galago)
KEGG pathway oga05165
Organism: Otolemur garnettii (small-eared galago) (Eukaryotes > Animals > Mammals > Primates)
Genes are placed on KEGG's reference pathway by orthology. The organism may not use every step.
Class: Human Diseases > Infectious disease: viral

Interactions and regulation (reference wiring, genes placed by orthology):
WNT1 group (WNT1, WNT2, WNT2B, WNT3, WNT3A, WNT4, WNT5B, WNT5A, WNT6, WNT7B, WNT7A, WNT8B, WNT8A, WNT9B, WNT9A, WNT10B, WNT10A, WNT11, WNT16) activates FZD1 group (FZD1, FZD7, FZD2, FZD3, FZD4, FZD8, FZD5, FZD6, FZD10, FZD9).
FZD1 group activates DVL3/DVL2/DVL1.
DVL3/DVL2/DVL1 inhibits GSK3B.
The complex of GSK3B + AXIN1/AXIN2 + APC/APC2 inhibits CTNNB1.
The complex of PARD6A/PARD6G/PARD6B + PRKCI/PRKCZ + CDC42/100947706 [CDC42] + PARD3 binds the complex of MAGI1 + PTEN.
UBE3A inhibits the complex of CRB3 + PATJ + PALS1, the complex of MAGI1 + PTEN and the complex of SCRIB + DLG1/DLG2/DLG3 + LLGL2/LLGL1.
TLR3 activates TICAM1.
TICAM1 activates TRAF3.
TRAF3 activates the complex of IKBKE + TBK1.
The complex of IKBKE + TBK1 activates IRF3.
IRF3 induces expression of IFNB1.
UBE3A activates CTNNB1.
CTNNB1 binds TERT.
TERT binds TCF7/TCF7L1/TCF7L2.
CREBBP/EP300 activates TP53.
TADA3 activates TP53.
VWF group (VWF, THBS1, THBS2, THBS4, THBS3, COMP, FN1, COL1A1, COL1A2, COL2A1, COL4A6, COL4A1, COL4A5, COL4A2, COL4A4, COL4A3, COL6A1, COL6A2, COL6A5, COL6A3, COL9A2, COL9A1, COL9A3, LAMA2, LAMA1, LAMA5, LAMA3, LAMA4, LAMB1, LAMB2, LAMB3, LAMB4, LAMC1, LAMC2, LAMC3, CHAD, RELN, SPP1, VTN, TNN, TNR, TNC, IBSP, 100962201 [COL6A], 100962815 [COL6A]) activates the complex of ITGA1 group (ITGA1, ITGA2, ITGA2B, ITGA3, ITGA4, ITGA5, ITGA6, ITGA7, ITGA8, ITGA9, ITGA10, ITGA11, ITGAV) + ITGB1 group (ITGB1, ITGB3, ITGB4, ITGB5, ITGB6, ITGB7, ITGB8) + PTK2.
TNF activates TNFRSF1A.
FASLG activates FAS.
FAS activates FADD.
FADD activates CASP8.
CASP8 activates CASP3.
TRADD activates FADD.
PTK2 activates PXN.
PTEN inhibits Phosphatidylinositol-3,4,5-trisphosphate.
Phosphatidylinositol-3,4,5-trisphosphate activates AKT1/AKT3/AKT2.
AKT1/AKT3/AKT2 inhibits the complex of TSC1 + TSC2 and FOXO1.
AKT1/AKT3/AKT2 inhibits BAD and GSK3B by phosphorylation.
AKT1/AKT3/AKT2 activates IKBKG/CHUK/IKBKB and 100947328 [MDM2] group (100947328 [MDM2], 100953808 [MDM2], 100961605 [MDM2], 111727809 [MDM2]) by phosphorylation.
AKT1/AKT3/AKT2 indirectly activates VEGFA.
The complex of TSC1 + TSC2 inhibits RHEB.
RHEB activates MTOR.
MTOR activates RPS6KB2/RPS6KB1 by phosphorylation.
MTOR inhibits EIF4EBP1 by phosphorylation.
IKBKG/CHUK/IKBKB indirectly activates NFKB1/RELA.
GSK3B inhibits CCND1 by phosphorylation.
FOXO1 induces expression of CDKN1B and CDKN1A.
CDKN1A inhibits the complex of CDK2 + CCNE1/CCNE2.
The complex of CDK2 + CCNE1/CCNE2 activates RB1/RBL1/RBL2.
RB1/RBL1/RBL2 dissociates from E2F1.
E2F1 induces expression of CCNA1/CCNA2 and CCNE1/CCNE2.
CDKN1B inhibits the complex of CDK4/CDK6 + CCND1/CCND2/CCND3 and the complex of CDK2 + CCNE1/CCNE2.
The complex of CDK4/CDK6 + CCND1/CCND2/CCND3 activates RB1/RBL1/RBL2.
100947328 [MDM2] group inhibits TP53.
UBE3A inhibits the complex of TSC1 + TSC2 by phosphorylation.
PPP2CA group (PPP2CA, PPP2CB, PPP2R1A, PPP2R1B, PPP2R2D, PPP2R2C, PPP2R2B, PPP2R2A, PPP2R3B, PPP2R3C, PPP2R3A, PPP2R5E, PPP2R5C, PPP2R5B, PPP2R5D, PPP2R5A) inhibits AKT1/AKT3/AKT2.
UBE3A inhibits TP53.
TP53 induces expression of CDKN1B and CDKN1A.
PSMC1/100944801 [PSMC1] activates RB1/RBL1/RBL2.
PDGFRB activates PIK3CB group (PIK3CB, PIK3CD, PIK3CA, PIK3R1, PIK3R3, PIK3R2) and GRB2.
PIK3CB group activates Phosphatidylinositol-3,4,5-trisphosphate.
GRB2 activates SOS2/SOS1.
SOS2/SOS1 activates HRAS/KRAS/NRAS.
HRAS/KRAS/NRAS activates RAF1.
RAF1 activates MAP2K1/MAP2K2 by phosphorylation.
MAP2K1/MAP2K2 activates MAPK1/MAPK3 by phosphorylation.
EGF activates EGFR.
EGFR activates GRB2.
EGFR induces expression of PTGS2.
EGFR indirectly activates PIK3CB group.
PTGS2 activates Prostaglandin E2.
ATP6V1A group (ATP6V1A, ATP6V1B2, ATP6V1B1, ATP6V1C2, ATP6V1C1, ATP6V1D, ATP6V1E2, ATP6V1E1, ATP6V1F, ATP6V1G3, ATP6V1G1, ATP6V1G2, ATP6V1H, ATP6V0A2, ATP6V0A4, ATP6V0A1, TCIRG1, ATP6V0D1, ATP6V0D2, ATP6V0E1, ATP6V0E2, ATP6V0C, ATP6V0B, ATP6AP1) inhibits EGFR.
UBE3A inhibits NFX1.
NFX1 represses expression of TERT.
The complex of HDAC2/HDAC1/100949586 [HDAC1_2] + CHD4 inhibits IRF1.
IRF1 induces expression of IFNB1.
Prostaglandin E2 activates PTGER4.
PTGER4 activates 100966244 [GNAS]/100966563 [GNAS].
100966244 [GNAS]/100966563 [GNAS] indirectly activates 3',5'-Cyclic AMP.
3',5'-Cyclic AMP activates PRKACA/PRKACB.
PRKACA/PRKACB activates CREB1 group (CREB1, CREB3, CREB3L2, CREB3L3, CREB3L1, CREB3L4, CREB5).
PRKACA/PRKACB inhibits BAX by phosphorylation.
CREB1 group induces expression of PTGER4.
IFNB1 group (IFNB1, 100945309 [IFNA], 100945944 [IFNA], 100946255 [IFNA], 100955951 [IFNA], 100956963 [IFNA], 100957574 [IFNA], 100958440 [IFNA], 100958763 [IFNA], 100959074 [IFNA], 100962353 [IFNA]) activates the complex of IFNAR1 + IFNAR2.
The complex of IFNAR1 + IFNAR2 activates STAT2.
The complex of IFNAR1 + IFNAR2 binds JAK1 and TYK2.
STAT2 binds STAT1.
STAT1 binds STAT2.
IRF9 binds the complex of STAT1 + STAT2.
The complex of STAT1 + STAT2 induces expression of EIF2AK2, MX2/MX1 and ISG15/100948662 [ISG15].
JAG1 activates NOTCH1 group (NOTCH1, NOTCH2, NOTCH3, NOTCH4).
RFNG/MFNG/LFNG inhibits NOTCH1 group.
NFX1 indirectly induces expression of NOTCH1 group.
The complex of NOTCH1 group + RBPJ/RBPJL + MAML3/MAML2/MAML1 induces expression of HES1 group (HES1, HES6, HES2, HES7, HES3, HES4, HES5) and HEY1/HEY2/HEYL.

Genes:
WNT2 (100946400): protein Wnt-2 [K00182]
WNT2B (100960603): protein Wnt-2b [K00182]
WNT3 (100954489): proto-oncogene Wnt-3 [K00312]
WNT3A (100964130): protein Wnt-3a [K00312]
WNT4 (100950370): protein Wnt-4 [K00408]
WNT5B (100950006): protein Wnt-5b [K00444]
WNT5A (100962307): protein Wnt-5a isoform X1 [K00444]
WNT6 (100947622): protein Wnt-6 [K00445]
WNT7B (100943606): protein Wnt-7b [K00572]
WNT7A (100959243): protein Wnt-7a [K00572]
WNT8B (100947970): protein Wnt-8b [K00714]
WNT8A (100963978): protein Wnt-8a [K00714]
PKM (100962125): pyruvate kinase PKM [K00873; EC 2.7.1.40]
PIK3CB (100947138): phosphatidylinositol 4,5-bisphosphate 3-kinase catalytic subunit beta isoform [K00922; EC 2.7.1.153]
PIK3CD (100953367): phosphatidylinositol 4,5-bisphosphate 3-kinase catalytic subunit delta isoform [K00922; EC 2.7.1.153]
PIK3CA (100954109): phosphatidylinositol 4,5-bisphosphate 3-kinase catalytic subunit alpha isoform [K00922; EC 2.7.1.153]
WNT9B (100954800): protein Wnt-9b [K01064]
WNT9A (100957093): protein Wnt-9a [K01064]
PTEN (100959283): phosphatidylinositol 3,4,5-trisphosphate 3-phosphatase and dual-specificity protein phosphatase PTEN [K01110; EC 3.1.3.16, 3.1.3.48, 3.1.3.67]
WNT10B (100943567): protein Wnt-10b [K01357]
WNT10A (100947304): protein Wnt-10a [K01357]
WNT11 (100954223): protein Wnt-11 [K01384]
WNT16 (100959119): protein Wnt-16 [K01558]
APC (100950293): adenomatous polyposis coli protein isoform X1 [K02085]
APC2 (100966348): adenomatous polyposis coli protein 2 isoform X1 [K02085]
CDK4 (100960589): cyclin-dependent kinase 4 [K02089; EC 2.7.11.22]
CDK6 (100952236): cyclin-dependent kinase 6 [K02091; EC 2.7.11.22]
CTNNB1 (100966689): catenin beta-1 [K02105]
ATP6V1H (100956396): V-type proton ATPase subunit H isoform X2 [K02144]
ATP6V1A (100958623): V-type proton ATPase catalytic subunit A isoform X1 [K02145; EC 7.1.2.2]
ATP6V0D1 (100946773): V-type H+-transporting ATPase subunit d [K02146]
ATP6V0D2 (100957789): V-type H+-transporting ATPase subunit d [K02146]
ATP6V1B2 (100947357): V-type proton ATPase subunit B, brain isoform [K02147]
ATP6V1B1 (100957955): V-type proton ATPase subunit B, kidney isoform [K02147]
ATP6V1C2 (100951339): V-type proton ATPase subunit C 2 isoform X2 [K02148]
ATP6V1C1 (100956642): V-type proton ATPase subunit C 1 [K02148]
ATP6V1D (100966499): V-type proton ATPase subunit D [K02149]
ATP6V1E2 (100944079): V-type proton ATPase subunit E 2 [K02150]
ATP6V1E1 (100947800): V-type proton ATPase subunit E 1 [K02150]
ATP6V1F (100957215): V-type proton ATPase subunit F [K02151]
ATP6V1G3 (100945054): V-type proton ATPase subunit G 3 [K02152]
ATP6V1G1 (100953222): V-type proton ATPase subunit G 1 [K02152]
ATP6V1G2 (100962470): V-type proton ATPase subunit G 2 isoform X1 [K02152]
ATP6V0E1 (100944664): V-type H+-transporting ATPase subunit e [K02153]
ATP6V0E2 (100945473): V-type H+-transporting ATPase subunit e [K02153]
ATP6V0A2 (100943041): V-type proton ATPase 116 kDa subunit a isoform X3 [K02154]
ATP6V0A4 (100950212): V-type proton ATPase 116 kDa subunit a [K02154]
ATP6V0A1 (100956462): V-type proton ATPase 116 kDa subunit a isoform X2 [K02154]
TCIRG1 (100965025): V-type proton ATPase 116 kDa subunit a isoform X1 [K02154]
ATP6V0C (100949573): V-type H+-transporting ATPase 16kDa proteolipid subunit [K02155]
AXIN1 (100964150): axin-1 isoform X2 [K02157]
BAD (100962306): bcl2-associated agonist of cell death [K02158]
BAX (100957285): apoptosis regulator BAX [K02159]
CASP3 (100961435): caspase-3 [K02187; EC 3.4.22.56]
CDK2 (100964880): cyclin-dependent kinase 2 isoform X2 [K02206; EC 2.7.11.22]
FZD2 (100963711): frizzled-2 [K02235]
FZD3 (100956711): frizzled-3 [K02329]
DVL3 (100940907): segment polarity protein dishevelled homolog DVL-3 isoform X1 [K02353]
DVL2 (100947881): segment polarity protein dishevelled homolog DVL-2 isoform X1 [K02353]
DVL1 (100961331): segment polarity protein dishevelled homolog DVL-1 isoform X2 [K02353]
FZD4 (100964395): frizzled-4 [K02354]
FADD (100960309): FAS-associated death domain protein [K02373]
FZD8 (100947964): frizzled-8 [K02375]
FZD5 (100963379): frizzled-5 [K02375]
FZD6 (100955382): frizzled-6 isoform X2 [K02376]
FZD1 (100948251): frizzled-1 [K02432]
FZD7 (100963272): frizzled-7 [K02432]
NFKB1 (100951061): nuclear factor NF-kappa-B p105 subunit isoform X1 [K02580]
NOTCH1 (100948116): neurogenic locus notch homolog protein 1 [K02599]
TCF7 (100947392): transcription factor 7 isoform X1 [K02620]
PIK3R1 (100949858): phosphatidylinositol 3-kinase regulatory subunit alpha isoform X1 [K02649]
PIK3R3 (100952580): phosphatidylinositol 3-kinase regulatory subunit gamma isoform X2 [K02649]
PIK3R2 (100956838): phosphatidylinositol 3-kinase regulatory subunit beta isoform X1 [K02649]
HRAS (100951644): GTPase HRas isoform X1 [K02833]
FZD10 (100943205): frizzled-10 [K02842]
FZD9 (100943348): frizzled-9 [K02842]
100944801: LOW QUALITY PROTEIN: 26S proteasome regulatory subunit 4-like [K03062]
PSMC1 (100963717): LOW QUALITY PROTEIN: 26S proteasome regulatory subunit 4 [K03062]
GSK3B (100952751): glycogen synthase kinase-3 beta [K03083; EC 2.7.11.26]
SOS2 (100943020): son of sevenless homolog 2 [K03099]
SOS1 (100958517): son of sevenless homolog 1 isoform X1 [K03099]
TBP (100941886): transcription initiation factor TFIID TATA-box-binding protein [K03120]
TBPL2 (100944534): transcription initiation factor TFIID TATA-box-binding protein [K03120]
TBPL1 (100963415): transcription initiation factor TFIID TATA-box-binding protein [K03120]
TNF (100963613): tumor necrosis factor [K03156]
TNFRSF1A (100955892): tumor necrosis factor receptor superfamily member 1A [K03158]
TRADD (100952230): tumor necrosis factor receptor type 1-associated DEATH domain protein [K03171]
TRAF3 (100947925): TNF receptor-associated factor 3 isoform X1 [K03174]
WNT1 (100943890): proto-oncogene Wnt-1 [K03209]
PPP2R1A (100957401): serine/threonine-protein phosphatase 2A 65 kDa regulatory subunit A alpha isoform [K03456]
PPP2R1B (100959676): serine/threonine-protein phosphatase 2A 65 kDa regulatory subunit A beta isoform isoform X1 [K03456]
ATP6V0B (100945639): V-type H+-transporting ATPase 21kDa proteolipid subunit [K03661]
ATP6AP1 (100964848): V-type proton ATPase subunit S1 [K03662]
VWF (100958412): von Willebrand factor [K03900]
PARD3 (100949549): partitioning defective 3 homolog isoform X2 [K04237]
PTGER4 (100947256): prostaglandin E2 receptor EP4 subtype [K04261]
PRKACA (100964083): cAMP-dependent protein kinase catalytic subunit alpha isoform X1 [K04345; EC 2.7.11.11]
PRKACB (100966533): cAMP-dependent protein kinase catalytic subunit beta isoform X1 [K04345; EC 2.7.11.11]
PPP2R2D (100943029): serine/threonine-protein phosphatase 2A 55 kDa regulatory subunit B delta isoform isoform X1 [K04354]
PPP2R2C (100956649): protein phosphatase 2, regulatory subunit B, gamma isoform X1 [K04354]
PPP2R2B (100958858): serine/threonine-protein phosphatase 2A 55 kDa regulatory subunit B beta isoform isoform X1 [K04354]
PPP2R2A (100963434): serine/threonine-protein phosphatase 2A 55 kDa regulatory subunit B alpha isoform isoform X1 [K04354]
EGF (100959686): pro-epidermal growth factor [K04357]
EGFR (100950302): epidermal growth factor receptor isoform X1 [K04361; EC 2.7.10.1]
GRB2 (100948701): growth factor receptor-bound protein 2 [K04364]
RAF1 (100941062): RAF proto-oncogene serine/threonine-protein kinase isoform X1 [K04366; EC 2.7.11.1]
MAP2K1 (100959926): dual specificity mitogen-activated protein kinase kinase 1 [K04368; EC 2.7.12.2]
MAP2K2 (100956072): dual specificity mitogen-activated protein kinase kinase 2 isoform X2 [K04369; EC 2.7.12.2]
MAPK1 (100951533): mitogen-activated protein kinase 1 [K04371; EC 2.7.11.24]
MAPK3 (100957343): mitogen-activated protein kinase 3 [K04371; EC 2.7.11.24]
PPP2CA (100947082): serine/threonine-protein phosphatase 2A catalytic subunit alpha isoform [K04382; EC 3.1.3.16]
PPP2CB (100949483): serine/threonine-protein phosphatase 2A catalytic subunit beta isoform [K04382; EC 3.1.3.16]
AXIN2 (100964757): axin-2 [K04385]
FASLG (100951008): tumor necrosis factor ligand superfamily member 6 isoform X1 [K04389]
FAS (100957582): tumor necrosis factor receptor superfamily member 6 [K04390]
100947706: cell division control protein 42 homolog [K04393]
CDC42 (100950992): cell division control protein 42 homolog [K04393]
CASP8 (100965468): caspase-8 isoform X1 [K04398; EC 3.4.22.61]
TP53 (100963622): cellular tumor antigen p53 [K04451]
AKT1 (100945977): RAC-alpha serine/threonine-protein kinase [K04456; EC 2.7.11.1]
AKT3 (100955276): RAC-gamma serine/threonine-protein kinase [K04456; EC 2.7.11.1]
AKT2 (100959825): RAC-beta serine/threonine-protein kinase isoform X1 [K04456; EC 2.7.11.1]
CHUK (100949554): inhibitor of nuclear factor kappa-B kinase subunit alpha isoform X1 [K04467; EC 2.7.11.10]
TCF7L1 (100940553): transcription factor 7-like 1 [K04490]
TCF7L2 (100943434): transcription factor 7-like 2 isoform X11 [K04491]
CREBBP (100943144): CREB-binding protein isoform X3 [K04498; EC 2.3.1.48]
EP300 (100963040): histone acetyltransferase p300 isoform X1 [K04498; EC 2.3.1.48]
CCND1 (100958947): G1/S-specific cyclin-D1 [K04503]
100966244: neuroendocrine secretory protein 55 [K04632]
100966563: guanine nucleotide-binding protein G(s) subunit alpha isoforms XLas isoform X1 [K04632]
THBS2 (100943772): thrombospondin-2 [K04659]
THBS4 (100948800): thrombospondin-4 [K04659]
THBS3 (100959678): thrombospondin-3 [K04659]
COMP (100963124): cartilage oligomeric matrix protein [K04659]
RBL1 (100959012): retinoblastoma-like protein 1 [K04681]
RPS6KB2 (100940650): ribosomal protein S6 kinase beta-2 isoform X5 [K04688; EC 2.7.11.1]
RPS6KB1 (100945805): ribosomal protein S6 kinase beta-1 isoform X1 [K04688; EC 2.7.11.1]
IRF9 (100944155): interferon regulatory factor 9 [K04693]
ATM (100947578): serine-protein kinase ATM [K04728; EC 2.7.11.1]
RELA (100957990): transcription factor p65 isoform X3 [K04735]
PDGFRB (100951606): platelet-derived growth factor receptor beta isoform X1 [K05089; EC 2.7.10.1]
IFNAR1 (100958617): interferon alpha/beta receptor 1 [K05130]
IFNAR2 (100959248): interferon alpha/beta receptor 2 isoform X1 [K05131]
TLR3 (100956502): toll-like receptor 3 [K05401]
TBK1 (100940759): serine/threonine-protein kinase TBK1 [K05410; EC 2.7.11.10]
IRF3 (100943304): interferon regulatory factor 3 isoform X2 [K05411]
100945309: interferon alpha [K05414]
100945944: interferon alpha [K05414]
100946255: interferon alpha [K05414]
100955951: interferon alpha [K05414]
100956963: interferon alpha [K05414]
100957574: interferon alpha [K05414]
100958440: interferon alpha [K05414]
100958763: interferon alpha [K05414]
100959074: interferon alpha [K05414]
100962353: interferon alpha [K05414]
IFNB1 (100959385): interferon beta [K05415]
VEGFA (100960272): vascular endothelial growth factor A [K05448]
MAGI1 (100951422): membrane-associated guanylate kinase, WW and PDZ domain-containing protein 1 isoform X1 [K05631]
LAMC1 (100953638): laminin subunit gamma-1 [K05635]
LAMB1 (100944569): laminin subunit beta-1 [K05636]
LAMA2 (100950964): laminin subunit alpha-2 isoform X1 [K05637]
LAMA1 (100964155): laminin subunit alpha-1 [K05637]
FN1 (100948167): fibronectin isoform X2 [K05717]
ITGB1 (100955745): integrin beta-1 isoform X1 [K05719]
PTK2 (100962373): focal adhesion kinase 1 isoform X2 [K05725; EC 2.7.10.2]
PXN (100941877): paxillin isoform X1 [K05760]
TICAM1 (100961846): TIR domain-containing adapter molecule 1 [K05842]
CREB1 (100964324): cyclic AMP-responsive element-binding protein 1 isoform X2 [K05870]
RFNG (100947634): beta-1,3-N-acetylglucosaminyltransferase radical fringe [K05948; EC 2.4.1.222]
MFNG (100956337): beta-1,3-N-acetylglucosaminyltransferase manic fringe [K05948; EC 2.4.1.222]
LFNG (100965012): beta-1,3-N-acetylglucosaminyltransferase lunatic fringe [K05948; EC 2.4.1.222]
JAG1 (100950090): protein jagged-1 [K06052]
RBPJ (100942402): recombining binding protein suppressor of hairless isoform X1 [K06053]
RBPJL (100961621): recombining binding protein suppressor of hairless-like protein [K06053]
HES1 (100948316): transcription factor HES-1 [K06054]
HES5 (100966791): transcription factor HES-5 isoform X2 [K06055]
MAML3 (100945678): mastermind [K06061]
MAML2 (100947912): mastermind [K06061]
MAML1 (100954971): mastermind [K06061]
HDAC2 (100942963): histone deacetylase 2 [K06067; EC 3.5.1.98]
100949586: LOW QUALITY PROTEIN: histone deacetylase 2-like [K06067; EC 3.5.1.98]
HDAC1 (100965265): histone deacetylase 1 isoform X2 [K06067; EC 3.5.1.98]
PRKCI (100954111): protein kinase C iota type [K06069; EC 2.7.11.13]
CRB3 (100943794): crumbs 3 [K06090]
PALS1 (100966816): MAGUK p55 subfamily member 5 isoform X1 [K06091]
PATJ (100953261): InaD-like protein [K06092]
PARD6A (100945514): partitioning defective protein 6 [K06093]
PARD6G (100946194): partitioning defective protein 6 [K06093]
PARD6B (100953662): partitioning defective protein 6 [K06093]
LLGL2 (100947228): lethal(2) giant larvae protein homolog 2 [K06094]
LLGL1 (100958818): lethal(2) giant larvae protein homolog 1 [K06094]
COL1A1 (100951428): collagen alpha-1(I) chain [K06236]
COL1A2 (100955384): collagen alpha-2(I) chain [K06236]
COL4A6 (100945519): collagen alpha-6(IV) chain [K06237]
COL4A1 (100945623): collagen alpha-1(IV) chain isoform X1 [K06237]
COL4A5 (100945835): collagen alpha-5(IV) chain isoform X1 [K06237]
COL4A2 (100950977): LOW QUALITY PROTEIN: collagen alpha-2(IV) chain [K06237]
COL4A4 (100958142): collagen alpha-4(IV) chain [K06237]
COL4A3 (100965274): collagen alpha-3(IV) chain [K06237]
COL6A1 (100957773): collagen alpha-1(VI) chain [K06238]
COL6A2 (100958104): collagen alpha-2(VI) chain isoform X1 [K06238]
100962201: collagen alpha-6(VI) chain [K06238]
COL6A5 (100962509): collagen alpha-5(VI) chain [K06238]
100962815: collagen alpha-4(VI) chain-like [K06238]
COL6A3 (100965127): collagen alpha-3(VI) chain [K06238]
LAMA5 (100954183): laminin subunit alpha-5 [K06240]
LAMA3 (100962025): laminin subunit alpha-3 [K06240]
LAMA4 (100964189): laminin subunit alpha-4 [K06241]
LAMB2 (100952566): laminin subunit beta-2 [K06243]
LAMB3 (100965771): laminin subunit beta-3 [K06244]
LAMB4 (100947087): laminin subunit beta-4 [K06245]
LAMC2 (100953119): laminin subunit gamma-2 [K06246]
LAMC3 (100960612): laminin subunit gamma-3 [K06247]
CHAD (100953646): chondroadherin [K06248]
RELN (100956114): reelin isoform X1 [K06249; EC 3.4.21.-]
SPP1 (100959433): osteopontin [K06250]
VTN (100955362): vitronectin [K06251]
TNN (100944376): tenascin-N [K06252]
TNR (100944802): tenascin-R isoform X1 [K06252]
TNC (100954676): tenascin isoform X1 [K06252]
IBSP (100959749): bone sialoprotein 2 [K06253]
ITGA2B (100951652): integrin alpha-IIb [K06476]
ITGA1 (100940990): integrin alpha-1 isoform X1 [K06480]
ITGA2 (100949511): integrin alpha-2 [K06481]
ITGA3 (100950802): integrin alpha-3 [K06482]
ITGA4 (100955762): integrin alpha-4 [K06483]
ITGA5 (100951353): integrin alpha-5 isoform X1 [K06484]
ITGA6 (100962528): integrin alpha-6 [K06485]
ITGAV (100945899): integrin alpha-V [K06487]
ITGB3 (100949430): integrin beta-3 [K06493]
ITGB4 (100953017): LOW QUALITY PROTEIN: integrin beta-4 [K06525]
ITGA7 (100961952): integrin alpha-7 isoform X1 [K06583]
ITGA8 (100952704): integrin alpha-8 [K06584]
ITGA9 (100945936): integrin alpha-9 [K06585]
ITGA10 (100955879): integrin alpha-10 isoform X1 [K06586]
ITGA11 (100965465): integrin alpha-11 [K06587]
ITGB5 (100941684): integrin beta-5 [K06588]
ITGB6 (100950946): integrin beta-6 isoform X2 [K06589]
ITGB7 (100963518): integrin beta-7 [K06590]
ITGB8 (100960579): integrin beta-8 isoform X1 [K06591]
RB1 (100951476): retinoblastoma-associated protein [K06618]
CDKN1B (100964179): cyclin-dependent kinase inhibitor 1B [K06624]
CDKN1A (100946725): cyclin-dependent kinase inhibitor 1 [K06625]
CCNE1 (100958215): G1/S-specific cyclin-E1 [K06626]
CCNE2 (100959381): G1/S-specific cyclin-E2 [K06626]
CCNA1 (100942167): cyclin-A1 [K06627]
CCNA2 (100966485): cyclin-A2 [K06627]
ATR (100949565): serine/threonine-protein kinase ATR [K06640; EC 2.7.11.1]
100947328: LOW QUALITY PROTEIN: E3 ubiquitin-protein ligase Mdm2-like [K06643; EC 2.3.2.27]
100953808: E3 ubiquitin-protein ligase Mdm2-like isoform X1 [K06643; EC 2.3.2.27]
100961605: E3 ubiquitin-protein ligase Mdm2-like isoform X1 [K06643; EC 2.3.2.27]
111727809: E3 ubiquitin-protein ligase Mdm2 [K06643; EC 2.3.2.27]
100946825: LOW QUALITY PROTEIN: HLA class I histocompatibility antigen, A-36 alpha chain [K06751]
100947452: HLA class I histocompatibility antigen, alpha chain G-like isoform X1 [K06751]
100952177: patr class I histocompatibility antigen, A-126 alpha chain-like [K06751]
100952503: HLA class I histocompatibility antigen, B-46 alpha chain-like [K06751]
100952822: HLA class I histocompatibility antigen, A-11 alpha chain-like isoform X1 [K06751]
100953138: HLA class I histocompatibility antigen, A-11 alpha chain-like [K06751]
100954387: class I histocompatibility antigen, Gogo-OKO alpha chain-like isoform X1 [K06751]
100956897: patr class I histocompatibility antigen, A-2 alpha chain-like [K06751]
100957517: patr class I histocompatibility antigen, A-126 alpha chain-like isoform X1 [K06751]
100958806: HLA class I histocompatibility antigen, B-42 alpha chain-like isoform X1 [K06751]
100959427: HLA class I histocompatibility antigen, A-11 alpha chain-like isoform X2 [K06751]
100961793: H-2 class I histocompatibility antigen, Q10 alpha chain-like [K06751]
FOXO1 (100960421): forkhead box protein O1 [K07201]
MTOR (100957753): serine/threonine-protein kinase mTOR [K07203; EC 2.7.11.1]
EIF4EBP1 (100963859): eukaryotic translation initiation factor 4E-binding protein 1 [K07205]
TSC1 (100954949): hamartin isoform X2 [K07206]
TSC2 (100956811): tuberin isoform X3 [K07207]
RHEB (100950216): GTP-binding protein Rheb [K07208]
IKBKB (100946157): inhibitor of nuclear factor kappa-B kinase subunit beta [K07209; EC 2.7.11.10]
IKBKG (100958883): NF-kappa-B essential modulator isoform X1 [K07210]
IKBKE (100941040): inhibitor of nuclear factor kappa-B kinase subunit epsilon isoform X1 [K07211; EC 2.7.11.10]
KRAS (100953050): GTPase KRas isoform X3 [K07827]
NRAS (100949583): GTPase NRas isoform X1 [K07828]
COL9A2 (100941606): collagen alpha-2(IX) chain [K08131]
COL9A1 (100941760): collagen alpha-1(IX) chain isoform X1 [K08131]
COL9A3 (100948294): collagen alpha-3(IX) chain [K08131]
CSNK1A1L (100942799): casein kinase I [K08957; EC 2.7.11.1]
CSNK1A1 (100953920): casein kinase I isoform X3 [K08957; EC 2.7.11.1]
100961078: casein kinase I-like isoform X1 [K08957; EC 2.7.11.1]
100963051: casein kinase I-like isoform X1 [K08957; EC 2.7.11.1]
100964686: casein kinase I-like [K08957; EC 2.7.11.1]
CREB5 (100952718): cyclic AMP-responsive element-binding protein 5 isoform X1 [K09047]
CREB3 (100941510): LOW QUALITY PROTEIN: cyclic AMP-responsive element-binding protein 3 [K09048]
CREB3L2 (100951671): cyclic AMP-responsive element-binding protein 3-like protein 2 [K09048]
CREB3L3 (100952085): cyclic AMP-responsive element-binding protein 3-like protein 3 isoform X1 [K09048]
CREB3L1 (100955062): cyclic AMP-responsive element-binding protein 3-like protein 1 [K09048]
CREB3L4 (100966324): cyclic AMP-responsive element-binding protein 3-like protein 4 [K09048]
HES6 (100940547): hairy and enhancer of split 2/6/7 [K09087]
HES2 (100945904): hairy and enhancer of split 2/6/7 [K09087]
HES7 (100958075): hairy and enhancer of split 2/6/7 [K09087]
HES3 (100944737): hairy and enhancer of split 3 [K09088]
HES4 (100957024): hairy and enhancer of split 4 [K09089]
HEY1 (100941302): hairy/enhancer-of-split related with YRPW motif protein 1 isoform X2 [K09091]
HEY2 (100946129): hairy/enhancer-of-split related with YRPW motif protein 2 [K09091]
HEYL (100947077): hairy/enhancer-of-split related with YRPW motif-like protein [K09091]
IRF1 (100956015): interferon regulatory factor 1 [K09444]
CCND2 (100962188): G1/S-specific cyclin-D2 [K10151]
CCND3 (100945148): G1/S-specific cyclin-D3 [K10152]
100954491: tubulin gamma-2 chain [K10389]
100954994: tubulin gamma-1 chain [K10389]
UBE3A (100942447): ubiquitin-protein ligase E3A isoform X1 [K10587; EC 2.3.2.26]
UBR4 (100955401): E3 ubiquitin-protein ligase UBR4 isoform X1 [K10691; EC 2.3.2.27]
TERT (100965364): telomerase reverse transcriptase isoform X1 [K11126; EC 2.7.7.49]
JAK1 (100955095): tyrosine-protein kinase JAK1 [K11217; EC 2.7.10.2]
TYK2 (100962299): non-receptor tyrosine-protein kinase TYK2 [K11219; EC 2.7.10.2]
STAT1 (100956762): signal transducer and activator of transcription 1-alpha/beta [K11220]
STAT2 (100944401): signal transducer and activator of transcription 2 isoform X2 [K11221]
TADA3 (100955201): transcriptional adapter 3 [K11315]
PPP2R3B (100944212): serine/threonine-protein phosphatase 2A regulatory subunit B'' subunit beta isoform X3 [K11583]
PPP2R3C (100949138): serine/threonine-protein phosphatase 2A regulatory subunit B'' subunit gamma isoform X1 [K11583]
PPP2R3A (100961106): serine/threonine-protein phosphatase 2A regulatory subunit B'' subunit alpha isoform X1 [K11583]
PPP2R5E (100942940): serine/threonine-protein phosphatase 2A 56 kDa regulatory subunit epsilon isoform [K11584]
PPP2R5C (100944450): serine/threonine-protein phosphatase 2A 56 kDa regulatory subunit gamma isoform isoform X8 [K11584]
PPP2R5B (100945821): serine/threonine-protein phosphatase 2A 56 kDa regulatory subunit beta isoform isoform X2 [K11584]
PPP2R5D (100951347): serine/threonine-protein phosphatase 2A 56 kDa regulatory subunit delta isoform [K11584]
PPP2R5A (100960529): serine/threonine-protein phosphatase 2A 56 kDa regulatory subunit alpha isoform [K11584]
CHD4 (100955264): chromodomain-helicase-DNA-binding protein 4 [K11643; EC 5.6.2.-]
PTGS2 (100944482): prostaglandin G/H synthase 2 [K11987; EC 1.14.99.1]
DLG2 (100942738): disks large homolog 2 isoform X2 [K12075]
DLG1 (100941673): disks large protein 1 [K12076]
100948662: ubiquitin-like protein ISG15 [K12159]
ISG15 (100966149): ubiquitin-like protein ISG15 [K12159]
NFX1 (100948146): transcriptional repressor NF-X1 [K12236]
NHERF1 (100956465): sodium/hydrogen exchange regulatory cofactor NHE-RF1 [K13365]
BCAP31 (100947118): B-cell receptor-associated protein 31 [K14009]
BAK1 (100941755): bcl-2 homologous antagonist/killer isoform X1 [K14021]
MX2 (100961139): interferon-induced GTP-binding protein Mx [K14754]
MX1 (100961463): interferon-induced GTP-binding protein Mx [K14754]
SCRIB (100943414): protein scribble [K16175]
EIF2AK2 (100959776): interferon-induced, double-stranded RNA-activated protein kinase isoform X1 [K16195; EC 2.7.11.1]
RBL2 (100963426): retinoblastoma-like protein 2 isoform X1 [K16332]
THBS1 (100949247): thrombospondin-1 [K16857]
E2F1 (100957114): transcription factor E2F1 [K17454]
PRKCZ (100965310): protein kinase C zeta type isoform X1 [K18952; EC 2.7.11.13]
COL2A1 (100963850): collagen alpha-1(II) chain isoform X1 [K19719]
NOTCH2 (100963949): neurogenic locus notch homolog protein 2 [K20994]
NOTCH3 (100965961): neurogenic locus notch homolog protein 3 [K20995]
NOTCH4 (100952404): neurogenic locus notch homolog protein 4 isoform X2 [K20996]
DLG3 (100962742): disks large homolog 3 [K21098]
